Organism: Ferrovibrio terrae K5, genome GCF_007197755.1 (Alphaproteobacteria); 11 of 21 orthologous groups of one pathway present.

- TufA, Translation elongation factor EF-Tu, a GTPase (COG0050): FNB15_RS15450 (WP_144069569.1, 396 aa)
- Pth, Peptidyl-tRNA hydrolase (COG0193; EC 3.1.1.29): FNB15_RS12885 (WP_144069092.1, 207 aa)
  an N-acyl-L-alpha-aminoacyl-tRNA + H2O = an N-acyl-L-amino acid + a tRNA + H(+)
- PrfA, Protein chain release factor RF1 (COG0216): FNB15_RS11410 (WP_144068817.1, 363 aa)
- Efp, Translation elongation factor P (EF-P)/translation initiation factor 5A (eIF-5A) (COG0231): FNB15_RS11120 (WP_144068765.1, 190 aa)
- Tsf, Translation elongation factor EF-Ts (COG0264): FNB15_RS17590 (WP_144257967.1, 307 aa)
- InfC, Translation initiation factor IF-3 (COG0290): FNB15_RS05720 (WP_144067785.1, 180 aa)
- InfA, Translation initiation factor IF-1 (COG0361): FNB15_RS05275 (WP_144067704.1, 72 aa)
- FusA, Translation elongation factor EF-G, a GTPase (COG0480): FNB15_RS09135 (WP_144068398.1, 691 aa), FNB15_RS17470 (WP_144257944.1, 692 aa)
- InfB, Translation initiation factor IF-2, a GTPase (COG0532): FNB15_RS08125 (WP_144068218.1, 956 aa)
- PrfB, Protein chain release factor PrfB (COG1186): FNB15_RS13850 (WP_144069268.1, 370 aa), FNB15_RS15905 (WP_144069652.1, 139 aa)
- PrfC, Peptide chain release factor RF-3 (COG4108): FNB15_RS00065 (WP_144066755.1, 536 aa)
Not found in this genome: SUI1 (COG0023), SUI2 (COG1093), GCD2 (COG1184), eRF1 (COG1503), GCD7 (COG1601), TIF6 (COG1976), EFB1 (COG2092), SelB (COG3276), TEF1 (COG5256), GCD11 (COG5257)

Pathway or system: Translation factors.
